Cholesterol biosynthesis in Lucilia cuprina

Class: Steroid biosynthesis. Proteins placed by automatic annotation (unreviewed entries).

Member: diphosphomevalonate decarboxylase (EC 4.1.1.33). Genes: FF38_05419 (A0A0L0BZR9)
  (R)-5-diphosphomevalonate + ATP = isopentenyl diphosphate + ADP + CO2 + phosphate [RHEA:23732]
